Organism: Cucumis sativus L.
Source: MapMan bin assignment (PLAZA 5.0)

Genes assigned to this bin (3):
- CsaV3_2G033260
- CsaV3_5G001880
- CsaV3_5G039600

MapMan bin: Cytoskeleton organisation > nuclear dynamics > nuclear shape determination > regulatory factor (SUN3/4/5)
Identifier: 20.4.3.4
Parent bin: Cytoskeleton organisation > nuclear dynamics > nuclear shape determination
